# Nucleotide excision repair - Ectopseudomonas mendocina ymp
KEGG pathway pmy03420
Organism: Ectopseudomonas mendocina ymp (Prokaryotes > Bacteria > other Gammaproteobacteria > Ectopseudomonas)
Derived from the reference map by orthology, which does not show that the pathway is active here.
Class: Genetic Information Processing > Replication and repair

## Genes
- Pmen_1593: transcription-repair coupling factor [K03723; EC 5.6.2.4]
- Pmen_3878: Excinuclease ABC subunit A [K03701]
- Pmen_2737: Excinuclease ABC subunit B [K03702]
- Pmen_2374: Excinuclease ABC subunit C [K03703]
- Pmen_4513: ATP-dependent DNA helicase UvrD [K03657; EC 5.6.2.4]
- Pmen_0154: DNA polymerase I [K02335; EC 2.7.7.7]
- Pmen_2746: DNA ligase, NAD-dependent [K01972; EC 6.5.1.2]
- Pmen_0453: DNA ligase (NAD(+)) [K01972; EC 6.5.1.2]
- Pmen_4111: helicase c2 [K10844; EC 5.6.2.3]
